A KEGG organism pathway
Organism: Streptomyces globosus (Prokaryotes > Bacteria > Actinomycetota > Streptomyces)
Genes are placed on KEGG's reference pathway by orthology. The organism may not use every step.

Genes
- C0216_23260: anthranilate synthase component I [K01657; EC 4.1.3.27]
- C0216_00415: phospho-2-dehydro-3-deoxyheptonate aldolase [K01626; EC 2.5.1.54]
- C0216_10895: 3-deoxy-7-phosphoheptulonate synthase [K01626; EC 2.5.1.54]
- C0216_23625: 3-deoxy-7-phosphoheptulonate synthase class II [K01626; EC 2.5.1.54]
- C0216_00425: isochorismatase [K20261; EC 3.3.2.15]
- C0216_00430: phenazine-specific anthranilate synthase component I [K13063; EC 2.6.1.86]
- C0216_23630: phenazine-specific anthranilate synthase component I [K13063; EC 2.6.1.86]
- C0216_08180: DNA-binding response regulator [K07667]
- C0216_13570: glutamate decarboxylase [K01580; EC 4.1.1.15]
- C0216_11270: ABC transporter substrate-binding protein [K02055]
- C0216_11280: ABC transporter permease [K02053]
- C0216_11275: ABC transporter permease [K02054]
- C0216_11285: spermidine/putrescine ABC transporter ATP-binding protein [K02052]
- C0216_23020: branched-chain amino acid ABC transporter substrate-binding protein [K01999]
- C0216_28385: hypothetical protein [K01999]
- C0216_23025: branched-chain amino acid ABC transporter permease [K01997]
- C0216_23030: branched-chain amino acid ABC transporter permease [K01998]
- C0216_23035: ABC transporter ATP-binding protein [K01995]
- C0216_23040: ABC transporter ATP-binding protein [K01996]
- C0216_02365: long-chain fatty acid--CoA ligase [K01897; EC 6.2.1.3]
- C0216_10390: long-chain fatty acid--CoA ligase [K01897; EC 6.2.1.3]
- C0216_18585: acyl-CoA synthetase [K01897; EC 6.2.1.3]
- C0216_21855: long-chain fatty acid--CoA ligase [K01897; EC 6.2.1.3]
- C0216_23695: long-chain fatty acid--CoA ligase [K01897; EC 6.2.1.3]
- C0216_25310: long-chain fatty acid--CoA ligase [K01897; EC 6.2.1.3]
- C0216_31870: long-chain fatty acid--CoA ligase [K01897; EC 6.2.1.3]
- C0216_01505: Crp/Fnr family transcriptional regulator [K10914]
- C0216_16250: class I SAM-dependent methyltransferase [K20331; EC 2.1.1.349]
- C0216_18680: class I SAM-dependent methyltransferase [K20331; EC 2.1.1.349]
- ribD (C0216_20615): bifunctional diaminohydroxyphosphoribosylaminopyrimidine deaminase/5-amino-6-(5-phosphoribosylamino)uracil reductase RibD [K11752; EC 3.5.4.26, 1.1.1.193]
- C0216_04500: ABC transporter substrate-binding protein [K15580]
- C0216_04530: ABC transporter substrate-binding protein [K15580]
- C0216_29515: peptide ABC transporter substrate-binding protein [K15580]
- C0216_04505: ABC transporter permease [K15581]
- C0216_04535: ABC transporter permease [K15581]
- C0216_04510: ABC transporter permease [K15582]
- C0216_04540: ABC transporter permease [K15582]
- C0216_04515: methionine ABC transporter ATP-binding protein [K15583]
- C0216_04545: methionine ABC transporter ATP-binding protein [K15583]
- C0216_04520: peptide ABC transporter ATP-binding protein [K10823]
- C0216_04550: peptide ABC transporter ATP-binding protein [K10823]
- C0216_04490: ABC transporter family substrate-binding protein [K02035]
- C0216_06185: ABC transporter substrate-binding protein [K02035]
- C0216_08515: ABC transporter substrate-binding protein [K02035]
- C0216_19565: ABC transporter substrate-binding protein [K02035]
- C0216_19945: peptide-binding protein [K02035]
- C0216_21675: ABC transporter substrate-binding protein [K02035]
- C0216_21680: peptide-binding protein [K02035]
- C0216_06190: ABC transporter permease [K02033]
- C0216_08525: ABC transporter permease [K02033]
- C0216_19560: ABC transporter permease [K02033]
- C0216_06180: ABC transporter permease [K02034]
- C0216_08520: ABC transporter permease [K02034]
- C0216_19555: ABC transporter permease [K02034]
- C0216_06195: ABC transporter ATP-binding protein [K02031]
- C0216_08530: ABC transporter ATP-binding protein [K02031]
- C0216_19550: ABC transporter ATP-binding protein [K02031]
- C0216_06200: dipeptide/oligopeptide/nickel ABC transporter ATP-binding protein [K02032]
- C0216_08535: peptide ABC transporter ATP-binding protein [K02032]
- C0216_19545: ABC transporter ATP-binding protein [K02032]
- C0216_26440: hypothetical protein [K03217]
- C0216_30540: membrane protein insertase YidC [K03217]
- C0216_19455: endopeptidase [K01318; EC 3.4.21.19]
- C0216_18235: protease [K14645; EC 3.4.21.-]
- C0216_02785: preprotein translocase subunit SecE [K03073]
- C0216_22765: preprotein translocase subunit SecG [K03075]
- C0216_03020: preprotein translocase subunit SecY [K03076]
- yajC (C0216_20975): preprotein translocase subunit YajC [K03210]
- C0216_26925: preprotein translocase subunit SecA [K03070; EC 7.4.2.8]
- C0216_06695: signal recognition particle-docking protein FtsY [K03110]
- C0216_06725: signal recognition particle protein [K03106; EC 3.6.5.4]
- C0216_15940: phospholipase C, phosphocholine-specific [K01114; EC 3.1.4.3]
- C0216_09880: lantibiotic dehydratase [K20483; EC 3.13.2.4]
- C0216_32285: bacteriocin biosynthesis protein [K20483; EC 3.13.2.4]
- C0216_32645: thiopeptide-type bacteriocin biosynthesis domain protein [K20483; EC 3.13.2.4]
- C0216_09875: lanthionine synthetase [K20484; EC 3.13.2.4]
- C0216_32280: lanthionine synthetase [K20484; EC 3.13.2.4]
- C0216_32640: lanthionine synthetase [K20484; EC 3.13.2.4]

Name of this pathway: Quorum sensing - Streptomyces globosus
KEGG pathway sgz02024
Class: Cellular Processes > Cellular community - prokaryotes

Quorum sensing (QS) is a regulatory system that allows bacteria to share information about cell density and adjust gene expression accordingly. All QS bacteria produce and release chemical signal molecules called autoinducers (AIs) that increase in concentration as a function of cell density. The most commonly studied AIs belong to one of the following three categories: acylated homoserine lactones, also referred to as AI-1, used by Gram-negative bacteria; peptide signals, used by Gram-positive bacteria; and AI-2, used by both Gram-negative and Gram-positive bacteria. QS can be divided into at least 4 steps: production of AIs by the bacterial cell; release of AIs, either actively or passively, into the surrounding environment; recognition of AIs by specific receptors; and leading to changes in gene regulation once they exceed a threshold concentration. The processes controlled by QS include virulence, competence, conjugation, antibiotic production, motility, sporulation, and biofilm formation.
